Cell cycle organisation > DNA replication > initiation > MCM8-9 auxiliary complex
Solanum tuberosum, MapMan bin assignment (PLAZA 5.0)

Identifier: 13.2.2.2
Parent bin: Cell cycle organisation > DNA replication > initiation
Child terms with annotated genes: Cell cycle organisation > DNA replication > initiation > MCM8-9 auxiliary complex > component MCM9 (1)

Cell cycle organisation > DNA replication > initiation > MCM8-9 auxiliary complex > component MCM9 (1):
- PGSC0003DMG400012572
